MapMan bin: RNA processing > messenger ribonucleoparticle (mRNP) export > TREX/THO mRNP trafficking complex > UAP56-associated mRNA export factor (MOS11)
Species: Spirodela polyrhiza
Database: MapMan bin assignment (PLAZA 5.0)
Identifier: 16.10.1.4
Parent bin: RNA processing > messenger ribonucleoparticle (mRNP) export > TREX/THO mRNP trafficking complex

Genes assigned to this bin (1):
- Spipo23G0029700
